# Protein modification > targeting peptide maturation > mitochondrion > MPP mitochondrial signal peptidase heterodimer

Organism: Erigeron canadensis
Source: MapMan bin assignment (PLAZA 5.0)

Protein modification > targeting peptide maturation > mitochondrion > MPP mitochondrial signal peptidase heterodimer > subunit alpha (2):
ECA234G1024, ECA236G0631

Protein modification > targeting peptide maturation > mitochondrion > MPP mitochondrial signal peptidase heterodimer > subunit beta (2):
ECA233G3242, ECA234G2575

Identifier: 18.11.2.2
Parent bin: Protein modification > targeting peptide maturation > mitochondrion
Child terms with annotated genes: Protein modification > targeting peptide maturation > mitochondrion > MPP mitochondrial signal peptidase heterodimer > subunit alpha (2); Protein modification > targeting peptide maturation > mitochondrion > MPP mitochondrial signal peptidase heterodimer > subunit beta (2)
